Purine catabolism in Fructobacillus pseudoficulneus DSM 15468
Subsystem of AGORA2 Fructobacillus pseudoficulneus DSM 15468, a genome-scale metabolic model of Fructobacillus pseudoficulneus DSM 15468, version 2.01. It holds 3 reactions and 5 genes.

1. 5aizc decarboxylase (5AIZCDC), EC 4.1.1.21
   5-amino-1-(5-phospho-D-ribosyl)imidazole-4-carboxylate + H+ -> 5-amino-1-(5-phospho-D-ribosyl)imidazole + CO2  (cytosol)
   Genes: (BLW39_RS04780 and BLW39_RS04775) or BLW39_RS04775 or BLW39_RS04780

2. adenosine hydrolase (ADNUC), EC 3.2.2.8
   Adenosine + H2O -> Adenine + D-ribose  (cytosol)
   Genes: BLW39_RS04470

3. xanthine phosphoribosyltransferase (XPPT), EC 2.4.2.22, 2.4.2.8
   5-Phospho-alpha-D-ribose 1-diphosphate + Xanthine -> Diphosphate + Xanthosine 5-phosphate  (cytosol)
   Genes: BLW39_RS03620 or BLW39_RS06560